Purine synthesis in Rubrobacter radiotolerans DSM 5868
Subsystem of AGORA2 Rubrobacter radiotolerans DSM 5868, a genome-scale metabolic model of Rubrobacter radiotolerans DSM 5868, version 2.01. It holds 11 reactions and 12 genes.

reaction | equation | compartment | EC | gene rule | PMID
ADSL1r: adenylsuccinate lyase | N6-(1,2-Dicarboxyethyl)-AMP <-> AMP + Fumarate | cytosol | 4.3.2.2 | B9A07_RS06580 | -
ADSL2r: adenylosuccinate lyase | (S)-2-[5-Amino-1-(5-phospho-D-ribosyl)imidazole-4-carboxamido]succinate <-> 5-Amino-1-(5-Phospho-D-ribosyl)imidazole-4-carboxamide + Fumarate | cytosol | 4.3.2.2 | B9A07_RS06580 | -
AICART: Phosphoribosylaminoimidazolecarboxamide Formyltransferase | 10-Formyltetrahydrofolate + 5-Amino-1-(5-Phospho-D-ribosyl)imidazole-4-carboxamide <-> 5-Formamido-1-(5-phospho-D-ribosyl)imidazole-4-carboxamide + 5,6,7,8-Tetrahydrofolate | cytosol | 2.1.2.3 | B9A07_RS06630 and B9A07_RS06630 | -
IMPC: IMP Cyclohydrolase | H2O + IMP <-> 5-Formamido-1-(5-phospho-D-ribosyl)imidazole-4-carboxamide | cytosol | 2.1.2.3, 3.5.4.10 | B9A07_RS06630 and B9A07_RS06630 | -
GLUPRT: Glutamine Phosphoribosyldiphosphate Amidotransferase | L-glutamine + H2O + 5-Phospho-alpha-D-ribose 1-diphosphate -> L-glutamate + Diphosphate + 5-Phospho-beta-D-ribosylamine | cytosol | 2.4.2.14 | B9A07_RS06610 | -
PRAGS: phosphoribosylglycinamide synthetase | ATP + Glycine + 5-Phospho-beta-D-ribosylamine -> ADP + N1-(5-Phospho-D-ribosyl)glycinamide + H+ + phosphate | cytosol | 6.3.4.13 | B9A07_RS06570 | -
GARFTi: phosphoribosylglycinamide formyltransferase, irreversible | 10-Formyltetrahydrofolate + N1-(5-Phospho-D-ribosyl)glycinamide -> N2-Formyl-N1-(5-phospho-D-ribosyl)glycinamide + H+ + 5,6,7,8-Tetrahydrofolate | cytosol | 2.1.2.2 | B9A07_RS06625 | -
PRFGS: Phosphoribosylformylglycinamidine Synthase | ATP + N2-Formyl-N1-(5-phospho-D-ribosyl)glycinamide + L-glutamine + H2O -> ADP + 2-(Formamido)-N1-(5-phospho-D-ribosyl)acetamidine + L-glutamate + H+ + phosphate | cytosol | 6.3.5.3 | B9A07_RS06590 and B9A07_RS06595 and B9A07_RS06600 | -
PRAIS: phosphoribosylaminoimidazole synthase | ATP + 2-(Formamido)-N1-(5-phospho-D-ribosyl)acetamidine -> ADP + 5-amino-1-(5-phospho-D-ribosyl)imidazole + 2 H+ + phosphate | cytosol | 6.3.3.1 | B9A07_RS06620 | -
AIRC4: Phosphoribosylaminoimidazole carboxylase | 5-amino-1-(5-phospho-D-ribosyl)imidazole + ATP + Bicarbonate -> 5-amino-1-(5-phospho-D-ribosyl)imidazole-4-carboxylate + ADP + H+ + phosphate | cytosol | 4.1.1.21 | B9A07_RS01775 and B9A07_RS01780 | -
PRASCSi: phosphoribosylaminoimidazolesuccinocarboxamide synthase | 5-amino-1-(5-phospho-D-ribosyl)imidazole-4-carboxylate + L-aspartate + ATP -> (S)-2-[5-Amino-1-(5-phospho-D-ribosyl)imidazole-4-carboxamido]succinate + ADP + H+ + phosphate | cytosol | 6.3.2.6 | B9A07_RS06585 | -